# Protein biosynthesis > ribosome biogenesis > small ribosomal subunit (SSU) > SSU processome > pre-40S ribosomal subunit nuclear assembly > assembly factor (Rrp9/YAO1)

Organism: Zea mays
Source: MapMan bin assignment (PLAZA 5.0)

Genes assigned to this bin (2):
- LOC100273551 (U3 snoRNP-associated protein-like EMB2271)
- LOC100276857 (U3 snoRNP-associated protein-like EMB2271)

Identifier: 17.1.3.2.1.8
Parent bin: Protein biosynthesis > ribosome biogenesis > small ribosomal subunit (SSU) > SSU processome > pre-40S ribosomal subunit nuclear assembly
